Protein biosynthesis > ribosome biogenesis > large ribosomal subunit (LSU) > LSU processome > 60S ribosomal subunit cytoplasmic maturation > maturation factor (Sdo1)
Lotus japonicus, MapMan bin assignment (MapMan store resource 543)

Identifier: 17.1.2.2.3.5
Parent bin: Protein biosynthesis > ribosome biogenesis > large ribosomal subunit (LSU) > LSU processome > 60S ribosomal subunit cytoplasmic maturation

Genes assigned to this bin (2):
- lotjagi1g1v0167500
- lotjagi4g1v0306500
